A KEGG organism pathway
Organism: Acidovorax ebreus (Prokaryotes > Bacteria > Betaproteobacteria > Diaphorobacter)
Derived from the reference map by orthology, which does not show that the pathway is active here.

## Reaction sequence 1
(1) L-Aspartate => 4-Phospho-L-aspartate. ATP + L-Aspartate <=> ADP + 4-Phospho-L-aspartate (R00480, EC 2.7.2.4). Catalysed by aspartate kinase: Dtpsy_2086.
(2) 4-Phospho-L-aspartate => L-Aspartate 4-semialdehyde. L-Aspartate 4-semialdehyde + Orthophosphate + NADP+ <=> 4-Phospho-L-aspartate + NADPH + H+ (R02291, EC 1.2.1.11). Catalysed by aspartate-semialdehyde dehydrogenase: Dtpsy_2588.
(3) L-Aspartate 4-semialdehyde <=> L-Homoserine. L-Homoserine + NAD+ <=> L-Aspartate 4-semialdehyde + NADH + H+ (R01773, EC 1.1.1.3). Catalysed by homoserine dehydrogenase: Dtpsy_0012, Dtpsy_2559. Alternatively: L-Homoserine + NADP+ <=> L-Aspartate 4-semialdehyde + NADPH + H+ (R01775, EC 1.1.1.3). Catalysed by homoserine dehydrogenase: Dtpsy_0012, Dtpsy_2559.
(4) L-Homoserine => O-Phospho-L-homoserine. ATP + L-Homoserine <=> ADP + O-Phospho-L-homoserine (R01771, EC 2.7.1.39). Catalysed by homoserine kinase type II: Dtpsy_2672.
(5) O-Phospho-L-homoserine => L-Threonine. O-Phospho-L-homoserine + H2O <=> L-Threonine + Orthophosphate (R01466, EC 4.2.3.1). Catalysed by threonine synthase: Dtpsy_2558.

## Reaction sequence 2
(1) 3-Phospho-D-glycerate <=> 3-Phosphonooxypyruvate. 3-Phospho-D-glycerate + NAD+ <=> 3-Phosphonooxypyruvate + NADH + H+ (R01513, EC 1.1.1.95). Catalysed by D-3-phosphoglycerate dehydrogenase / 2-oxoglutarate reductase: Dtpsy_0792, Dtpsy_1729.
(2) 3-Phosphonooxypyruvate <=> O-Phospho-L-serine. O-Phospho-L-serine + 2-Oxoglutarate <=> 3-Phosphonooxypyruvate + L-Glutamate (R04173, EC 2.6.1.52). Catalysed by phosphoserine aminotransferase: Dtpsy_1395.
(3) O-Phospho-L-serine => L-Serine. O-Phospho-L-serine + H2O <=> L-Serine + Orthophosphate (R00582, EC 3.1.3.3). Catalysed by phosphoserine phosphatase: Dtpsy_2506.

## Reaction sequence 3
(1) Glycine + Lipoylprotein <=> [Protein]-S8-aminomethyldihydrolipoyllysine + CO2 (R03425, EC 1.4.4.2). Catalysed by glycine cleavage system P protein (glycine dehydrogenase): Dtpsy_1739.
(2) [Protein]-S8-aminomethyldihydrolipoyllysine + Tetrahydrofolate <=> Dihydrolipoylprotein + 5,10-Methylenetetrahydrofolate + Ammonia (R04125, EC 2.1.2.10). Catalysed by glycine cleavage system T protein (aminomethyltransferase): Dtpsy_1741.
(3) Dihydrolipoylprotein => Lipoylprotein. Dihydrolipoylprotein + NAD+ <=> Lipoylprotein + NADH + H+ (R03815, EC 1.8.1.4). Catalysed by dihydrolipoyl dehydrogenase: Dtpsy_1629, Dtpsy_1659, Dtpsy_1904, Dtpsy_1140.
(4) From the substrate of step 2: Glycine + Tetrahydrofolate => Ammonia + 5,10-Methylenetetrahydrofolate. Glycine + Tetrahydrofolate + NAD+ <=> 5,10-Methylenetetrahydrofolate + Ammonia + CO2 + NADH + H+ (R01221, EC 1.4.1.27). Catalysed by glycine cleavage system P protein (glycine dehydrogenase): Dtpsy_1739; dihydrolipoyl dehydrogenase: Dtpsy_1629, Dtpsy_1659, Dtpsy_1904, Dtpsy_1140; glycine cleavage system T protein (aminomethyltransferase): Dtpsy_1741; glycine cleavage system H protein: Dtpsy_1740.

## Further reactions
Glycine <=> L-Serine. 5,10-Methylenetetrahydrofolate + Glycine + H2O <=> Tetrahydrofolate + L-Serine (R00945, EC 2.1.2.1). Catalysed by glycine hydroxymethyltransferase: Dtpsy_2044.
L-Serine => Pyruvate. L-Serine <=> Pyruvate + Ammonia (R00220, EC 4.3.1.17, 4.3.1.19). Catalysed by L-serine dehydratase: Dtpsy_0112; threonine dehydratase: Dtpsy_0099, Dtpsy_0658, Dtpsy_3120.
Glycine <=> Glyoxylate. Glycine + 2-Oxoglutarate <=> Glyoxylate + L-Glutamate (R00372, EC 2.6.1.44). Catalysed by alanine-glyoxylate transaminase / serine-glyoxylate transaminase / serine-pyruvate transaminase: Dtpsy_0414.
L-Threonine => 2-Oxobutanoate. L-Threonine <=> 2-Oxobutanoate + Ammonia (R00996, EC 4.3.1.19). Catalysed by threonine dehydratase: Dtpsy_0099, Dtpsy_0658, Dtpsy_3120.
L-Serine <=> Hydroxypyruvate. L-Serine + Pyruvate <=> Hydroxypyruvate + L-Alanine (R00585, EC 2.6.1.51). Catalysed by alanine-glyoxylate transaminase / serine-glyoxylate transaminase / serine-pyruvate transaminase: Dtpsy_0414.
L-Serine <=> Glycine. L-Serine + Glyoxylate <=> Hydroxypyruvate + Glycine (R00588, EC 2.6.1.45). Catalysed by alanine-glyoxylate transaminase / serine-glyoxylate transaminase / serine-pyruvate transaminase: Dtpsy_0414.
D-Serine <=> Pyruvate. D-Serine <=> Pyruvate + Ammonia (R00221, EC 4.3.1.18). Catalysed by D-serine dehydratase: Dtpsy_1624.
L-Serine => Phosphatidylserine. CDP-diacylglycerol + L-Serine <=> CMP + Phosphatidylserine (R01800, EC 2.7.8.8). Catalysed by CDP-diacylglycerol---serine O-phosphatidyltransferase: Dtpsy_0083, Dtpsy_1950.
L-Serine => L-Tryptophan. L-Serine + Indoleglycerol phosphate <=> L-Tryptophan + D-Glyceraldehyde 3-phosphate + H2O (R02722, EC 4.2.1.20). Catalysed by tryptophan synthase alpha chain: Dtpsy_2593; tryptophan synthase beta chain: Dtpsy_2592, Dtpsy_1800.
D-Glycerate <=> Hydroxypyruvate. D-Glycerate + NAD+ <=> Hydroxypyruvate + NADH + H+ (R01388, EC 1.1.1.81). Catalysed by glyoxylate/hydroxypyruvate/2-ketogluconate reductase: Dtpsy_1370; glyoxylate/hydroxypyruvate reductase: Dtpsy_3039.
D-Glycerate <=> Hydroxypyruvate. D-Glycerate + NADP+ <=> Hydroxypyruvate + NADPH + H+ (R01392, EC 1.1.1.79, 1.1.1.81). Catalysed by glyoxylate/hydroxypyruvate/2-ketogluconate reductase: Dtpsy_1370; glyoxylate/hydroxypyruvate reductase: Dtpsy_3039.
D-Glycerate => 2-Phospho-D-glycerate. D-Glycerate + ATP <=> 2-Phospho-D-glycerate + ADP (R08572, EC 2.7.1.165). Catalysed by glycerate 2-kinase: Dtpsy_2145; glycerate 2-kinase: Dtpsy_1042.
2-Phospho-D-glycerate <=> 3-Phospho-D-glycerate (R01518, EC 5.4.2.11). Catalysed by 2,3-bisphosphoglycerate-dependent phosphoglycerate mutase: Dtpsy_2828; 2,3-bisphosphoglycerate-dependent phosphoglycerate mutase: Dtpsy_0502.

Name of this pathway: Glycine, serine and threonine metabolism - Acidovorax ebreus
KEGG pathway dia00260
Class: Metabolism > Amino acid metabolism

Serine is derived from 3-phospho-D-glycerate, an intermediate of glycolysis, and glycine is derived from serine. Threonine is an essential amino acid, which animals cannot synthesize. In bacteria and plants, threonine is derived from aspartate.

## Modules complete in this genome
Serine biosynthesis, glycerate-3P => serine (M00020)
Threonine biosynthesis, aspartate => homoserine => threonine (M00018)
Glycine cleavage system (M00621)
